Ubiquinone and other terpenoid-quinone biosynthesis - Deinococcus grandis
KEGG pathway dga00130
Organism: Deinococcus grandis (Prokaryotes > Bacteria > Deinococcota > Deinococcus)
The steps and any description are KEGG's general ones. This genome's genes are matched to them by orthology.
Class: Metabolism > Metabolism of cofactors and vitamins

Ubiquinone (UQ), also called coenzyme Q, and plastoquinone (PQ) are electron carriers in oxidative phosphorylation and photosynthesis, respectively. The quinoid nucleus of ubiquinone is derived from the shikimate pathway; 4-hydroxybenzoate is directly formed from chorismate in bacteria, while it can be formed from either chorismate or tyrosine in yeast. The following biosynthesis of terpenoid moiety involves reactions of prenylation, decarboxylation, and three hydroxylations alternating with three methylations. The order of these reactions are somewhat different between bacteria and yeast. Phylloquinone (vitamin K1), menaquinone (vitamin K2), and tocopherol (vitamin E) are fat-soluble vitamins. Phylloquinone is a compound present in all photosynthetic plants serving as a cofactor for photosystem I-mediated electron transport. Menaquinone is an obligatory component of the electron-transfer pathway in bacteria.

Menaquinone biosynthesis, futalosine pathway (module M00930, complete in this genome):
(1) Chorismate => 3-[(1-Carboxyvinyl)oxy]benzoate. Chorismate <=> 3-[(1-Carboxyvinyl)oxy]benzoate + H2O (R10666, EC 4.2.1.151). Catalysed by chorismate dehydratase: mqnA (DEGR_29800).
(2) 3-[(1-Carboxyvinyl)oxy]benzoate => 6-Amino-6-deoxyfutalosine. S-Adenosyl-L-methionine + 3-[(1-Carboxyvinyl)oxy]benzoate + H2O <=> 6-Amino-6-deoxyfutalosine + L-Methionine + HCO3- (R10667, EC 2.5.1.120). Catalysed by aminodeoxyfutalosine synthase: mqnE (DEGR_29780).
(3) 6-Amino-6-deoxyfutalosine => Futalosine. 6-Amino-6-deoxyfutalosine + H2O <=> Futalosine + Ammonia (R10695, EC 3.5.4.40). Catalysed by aminodeoxyfutalosine deaminase: DEGR_18040.
(4) Futalosine => Dehypoxanthine futalosine. Futalosine + H2O <=> Dehypoxanthine futalosine + Hypoxanthine (R08587, EC 3.2.2.26). Catalysed by futalosine hydrolase: mqnB (DEGR_07670).
(5) Dehypoxanthine futalosine => Cyclic dehypoxanthine futalosine. Dehypoxanthine futalosine + S-Adenosyl-L-methionine <=> Cyclic dehypoxanthine futalosine + 5'-Deoxyadenosine + L-Methionine (R08588, EC 1.21.98.1). Catalysed by cyclic dehypoxanthinyl futalosine synthase: mqnC (DEGR_19760).
(6) Cyclic dehypoxanthine futalosine => 1,4-Dihydroxy-6-naphthoate. Cyclic dehypoxanthine futalosine <=> 1,4-Dihydroxy-6-naphthoate + Glycerone (R08589, EC 4.1.99.29). Catalysed by 5,8-dihydroxy-2-naphthoate synthase: mqnD (DEGR_22740).

Further reactions:
(1R,6R)-6-Hydroxy-2-succinylcyclohexa-2,4-diene-1-carboxylate => 2-Succinylbenzoate. 2-Succinylbenzoate + H2O <=> (1R,6R)-6-Hydroxy-2-succinylcyclohexa-2,4-diene-1-carboxylate (R04031, EC 4.2.1.113). Catalysed by o-succinylbenzoate synthase: menC (DEGR_04730).
1,4-Dihydroxy-2-naphthoyl-CoA => 1,4-Dihydroxy-2-naphthoate. 1,4-Dihydroxy-2-naphthoyl-CoA + H2O <=> 1,4-Dihydroxy-2-naphthoate + CoA (R07262, EC 3.1.2.28). Catalysed by 1,4-dihydroxy-2-naphthoyl-CoA hydrolase: DEGR_00340.
4-Hydroxybenzoate + all-trans-Polyprenyl diphosphate => 4-Hydroxy-3-polyprenylbenzoate. all-trans-Polyprenyl diphosphate + 4-Hydroxybenzoate <=> 4-Hydroxy-3-polyprenylbenzoate + Diphosphate (R05000, EC 2.5.1.39). Catalysed by 4-hydroxybenzoate polyprenyltransferase: DEGR_01220.
2-Methoxy-6-all-trans-polyprenyl-1,4-benzoquinol => 5-Methoxy-2-methyl-3-(all-trans-polyprenyl)benzene-1,4-diol. S-Adenosyl-L-methionine + 2-Methoxy-6-all-trans-polyprenyl-1,4-benzoquinol <=> S-Adenosyl-L-homocysteine + 5-Methoxy-2-methyl-3-(all-trans-polyprenyl)benzene-1,4-diol (R09737, EC 2.1.1.201). Catalysed by demethylmenaquinone methyltransferase / 2-methoxy-6-polyprenyl-1,4-benzoquinol methylase: menG (DEGR_01730).
Demethylmenaquinol => Menaquinol. Demethylmenaquinol + S-Adenosyl-L-methionine <=> Menaquinol + S-Adenosyl-L-homocysteine (R09736, EC 2.1.1.163). Catalysed by demethylmenaquinone methyltransferase / 2-methoxy-6-polyprenyl-1,4-benzoquinol methylase: menG.
4-Hydroxy-3-polyprenylbenzoate => 2-Polyprenylphenol. 2-Polyprenylphenol + CO2 <=> 4-Hydroxy-3-polyprenylbenzoate (R04985, EC 4.1.1.98). Catalysed by 4-hydroxy-3-polyprenylbenzoate decarboxylase: DEGR_01170; flavin prenyltransferase: ubiX (DEGR_31180).
Phylloquinone => Phylloquinol. Phylloquinone + NADH + H+ <=> Phylloquinol + NAD+ (R03816, EC 1.6.5.2). Catalysed by NAD(P)H dehydrogenase (quinone): DEGR_05750; NAD(P)H dehydrogenase (quinone): DEGR_15800.
Menaquinone => Menaquinol. Menaquinone + H+ + NADH <=> Menaquinol + NAD+ (R02964, EC 1.6.5.2). Catalysed by NAD(P)H dehydrogenase (quinone): DEGR_05750; NAD(P)H dehydrogenase (quinone): DEGR_15800.
2-Polyprenyl-6-methoxy-1,4-benzoquinone + S-Adenosyl-L-methionine <=> 2-Polyprenyl-3-methyl-6-methoxy-1,4-benzoquinone + S-Adenosyl-L-homocysteine (R08774). Catalysed by demethylmenaquinone methyltransferase / 2-methoxy-6-polyprenyl-1,4-benzoquinol methylase: menG.

Modules complete in this genome:
Menaquinone biosynthesis, futalosine pathway (M00930)
